Pathway: Lysine biosynthesis - Granulibacter bethesdensis NIH3.1
KEGG pathway gbc00300
Organism: Granulibacter bethesdensis NIH3.1 (Prokaryotes > Bacteria > Alphaproteobacteria > Granulibacter)
Genes are placed on KEGG's reference pathway by orthology. The organism may not use every step.
Class: Metabolism > Amino acid metabolism

[Lysine biosynthesis, succinyl-DAP pathway, aspartate => lysine (module M00016, complete in this genome)]
1) L-Aspartate => 4-Phospho-L-aspartate. ATP + L-Aspartate <=> ADP + 4-Phospho-L-aspartate (R00480, EC 2.7.2.4). Catalysed by aspartate kinase: GbCGDNIH3_0600.
2) 4-Phospho-L-aspartate => L-Aspartate 4-semialdehyde. L-Aspartate 4-semialdehyde + Orthophosphate + NADP+ <=> 4-Phospho-L-aspartate + NADPH + H+ (R02291, EC 1.2.1.11). Catalysed by aspartate-semialdehyde dehydrogenase: GbCGDNIH3_2081.
3) L-Aspartate 4-semialdehyde => (2S,4S)-4-Hydroxy-2,3,4,5-tetrahydrodipicolinate. L-Aspartate 4-semialdehyde + Pyruvate <=> (2S,4S)-4-Hydroxy-2,3,4,5-tetrahydrodipicolinate + H2O (R10147, EC 4.3.3.7). Catalysed by 4-hydroxy-tetrahydrodipicolinate synthase: GbCGDNIH3_1195.
4) (2S,4S)-4-Hydroxy-2,3,4,5-tetrahydrodipicolinate => 2,3,4,5-Tetrahydrodipicolinate. 2,3,4,5-Tetrahydrodipicolinate + NAD+ + H2O <=> (2S,4S)-4-Hydroxy-2,3,4,5-tetrahydrodipicolinate + NADH + H+ (R04198, EC 1.17.1.8). Catalysed by 4-hydroxy-tetrahydrodipicolinate reductase: GbCGDNIH3_2408. Alternatively: 2,3,4,5-Tetrahydrodipicolinate + NADP+ + H2O <=> (2S,4S)-4-Hydroxy-2,3,4,5-tetrahydrodipicolinate + NADPH + H+ (R04199, EC 1.17.1.8). Catalysed by 4-hydroxy-tetrahydrodipicolinate reductase: GbCGDNIH3_2408.
5) 2,3,4,5-Tetrahydrodipicolinate => N-Succinyl-2-L-amino-6-oxoheptanedioate. Succinyl-CoA + 2,3,4,5-Tetrahydrodipicolinate + H2O <=> CoA + N-Succinyl-2-L-amino-6-oxoheptanedioate (R04365, EC 2.3.1.117). Catalysed by 2,3,4,5-tetrahydropyridine-2,6-dicarboxylate N-succinyltransferase: GbCGDNIH3_0686.
6) N-Succinyl-2-L-amino-6-oxoheptanedioate <=> N-Succinyl-LL-2,6-diaminoheptanedioate. N-Succinyl-LL-2,6-diaminoheptanedioate + 2-Oxoglutarate <=> N-Succinyl-2-L-amino-6-oxoheptanedioate + L-Glutamate (R04475, EC 2.6.1.17). Catalysed by acetylornithine/N-succinyldiaminopimelate aminotransferase: GbCGDNIH3_2274; N-succinyldiaminopimelate aminotransferase: GbCGDNIH3_0960.
7) N-Succinyl-LL-2,6-diaminoheptanedioate => LL-2,6-Diaminoheptanedioate. N-Succinyl-LL-2,6-diaminoheptanedioate + H2O <=> Succinate + LL-2,6-Diaminoheptanedioate (R02734, EC 3.5.1.18). Catalysed by succinyl-diaminopimelate desuccinylase: GbCGDNIH3_0687.
8) LL-2,6-Diaminoheptanedioate <=> meso-2,6-Diaminoheptanedioate (R02735, EC 5.1.1.7). Catalysed by diaminopimelate epimerase: GbCGDNIH3_1500.
9) meso-2,6-Diaminoheptanedioate => L-Lysine. meso-2,6-Diaminoheptanedioate <=> L-Lysine + CO2 (R00451, EC 4.1.1.20). Catalysed by diaminopimelate decarboxylase: GbCGDNIH3_0129.

[Further reactions]
* UDP-N-acetylmuramoyl-L-alanyl-gamma-D-glutamyl-meso-2,6-diaminopimelate => UDP-N-acetylmuramoyl-L-alanyl-D-glutamyl-6-carboxy-L-lysyl-D-alanyl-D-alanine. ATP + UDP-N-acetylmuramoyl-L-alanyl-gamma-D-glutamyl-meso-2,6-diaminopimelate + D-Alanyl-D-alanine <=> ADP + Orthophosphate + UDP-N-acetylmuramoyl-L-alanyl-D-glutamyl-6-carboxy-L-lysyl-D-alanyl-D-alanine (R04617, EC 6.3.2.10). Catalysed by UDP-N-acetylmuramoyl-tripeptide--D-alanyl-D-alanine ligase: GbCGDNIH3_0433.
* L-Homoserine <=> L-Aspartate 4-semialdehyde. L-Homoserine + NAD+ <=> L-Aspartate 4-semialdehyde + NADH + H+ (R01773, EC 1.1.1.3). Catalysed by homoserine dehydrogenase: GbCGDNIH3_1434.
* L-Homoserine <=> L-Aspartate 4-semialdehyde. L-Homoserine + NADP+ <=> L-Aspartate 4-semialdehyde + NADPH + H+ (R01775, EC 1.1.1.3). Catalysed by homoserine dehydrogenase: GbCGDNIH3_1434.

[Modules complete in this genome]
* Lysine biosynthesis, succinyl-DAP pathway, aspartate => lysine (M00016)
